Lysine degradation in Clavispora lusitaniae (strain ATCC 42720)
Subsystem of Path2Models BMID000000140665, a genome-scale metabolic model of Clavispora lusitaniae (strain ATCC 42720). It holds 15 reactions and 15 genes.
The model assigns no subsystems; reactions are grouped by the KEGG pathway of their KEGG reaction, so a group may be only a fragment of its pathway. Arrows are two-way because the pipeline did not curate directions.

1. Acetyl-CoA:acetyl-CoA C-acetyltransferase, EC 2.3.1.16, 2.3.1.9
   CoA + acetoacetyl-CoA(4-) ⇌ 2 acetyl-CoA(4-)  (intracellular)
   Genes: CLUG_05112

2. N6-(L-1,3-Dicarboxypropyl)-L-lysine:NADP+ oxidoreductase, EC 1.5.1.10, 1.5.1.9
   H2O + L-saccharopine + NADP(+) ⇌ H(+) + allysine zwitterion + NADPH + L-glutamate  (intracellular)
   Genes: CLUG_04206

3. L-2-Aminoadipate-6-semialdehyde:NAD+ 6-oxidoreductase, EC 1.2.1.-, 1.2.1.31
   H2O + allysine zwitterion + NAD(+) ⇌ 2 H(+) + NADH(2-) + L-2-aminoadipate  (intracellular)
   Genes: CLUG_04446

4. L-2-aminoadipate:2-oxoglutarate aminotransferase, EC 2.6.1.39
   2-oxoglutarate + L-2-aminoadipate ⇌ 2-oxoadipate(2-) + L-glutamate  (intracellular)
   Genes: CLUG_00783

5. 2-Oxoadipate:lipoamde 2-oxidoreductase(decarboxylating and acceptor-succinylating), EC 1.2.4.2
   2 H(+) + 2-oxoadipate(2-) + Enzyme N6-(lipoyl)lysine ⇌ CO(2) + [Dihydrolipoyllysine-residue succinyltransferase] S-glutaryldihydrolipoyllysine  (intracellular)
   Genes: CLUG_04220

6. Glutaryl-CoA:dihydrolipoamide S-succinyltransferase, EC 2.3.1.61
   dihydrolipoylprotein + glutaryl-CoA(5-) ⇌ CoA + [Dihydrolipoyllysine-residue succinyltransferase] S-glutaryldihydrolipoyllysine  (intracellular)
   Genes: CLUG_01495

7. N6-(L-1,3-Dicarboxypropyl)-L-lysine:NAD+ oxidoreductase, EC 1.5.1.9
   H2O + L-saccharopine + NAD(+) ⇌ H(+) + NADH(2-) + allysine zwitterion + L-glutamate  (intracellular)
   Genes: CLUG_04206

8. L-2-Aminoadipate-6-semialdehyde:NADP+ 6-oxidoreductase, EC 1.2.1.31
   H2O + allysine zwitterion + NADP(+) ⇌ 2 H(+) + L-2-aminoadipate + NADPH  (intracellular)
   Genes: CLUG_04446

9. N6-(L-1,3-Dicarboxypropyl)-L-lysine:NAD+ oxidoreductase (L-lysine-forming), EC 1.5.1.7
   H2O + L-saccharopine + NAD(+) ⇌ H(+) + NADH(2-) + 2-oxoglutarate + L-lysinium(1+)  (intracellular)
   Genes: CLUG_04507

10. N6-(L-1,3-Dicarboxypropyl)-L-lysine:NADP+ oxidoreductase (L-lysine-forming), EC 1.5.1.7, 1.5.1.8
   H2O + L-saccharopine + NADP(+) ⇌ H(+) + 2-oxoglutarate + NADPH + L-lysinium(1+)  (intracellular)
   Genes: CLUG_04507

11. 4-Trimethylammoniobutanal:NAD+ 1-oxidoreductase, EC 1.2.1.3, 1.2.1.47
   H2O + NAD(+) + 4-trimethylammoniobutanal ⇌ 2 H(+) + NADH(2-) + 4-(trimethylammonio)butanoate  (intracellular)
   Genes: CLUG_02094 or CLUG_04537

12. Butanoyl-CoA:(acceptor) 2,3-oxidoreductase, EC 1.3.1.44, 1.3.8.1, 1.3.99.2
   H(+) + NADH(2-) + crotonoyl-CoA(4-) ⇌ butanoyl-CoA + NAD(+)  (intracellular)
   Genes: CLUG_00156 or CLUG_00696 or CLUG_00697

13. S-adenosyl-L-methionine:cytochrome-c-L-lysine N6-methyltransferase, EC 2.1.1.43, 2.1.1.59, 2.1.1.60
   S-adenosyl-L-homocysteine + Protein N6,N6,N6-trimethyl-L-lysine ⇌ S-adenosyl-L-methionine + protein N6,N6-dimethyl-L-lysine  (intracellular)
   Genes: CLUG_01248 or CLUG_03935 or CLUG_05142

14. S-adenosyl-L-methionine:cytochrome-c-L-lysine N6-methyltransferase, EC 2.1.1.43, 2.1.1.59, 2.1.1.60
   S-adenosyl-L-homocysteine + protein N6,N6-dimethyl-L-lysine ⇌ S-adenosyl-L-methionine + Protein N6-methyl-L-lysine  (intracellular)
   Genes: CLUG_01248 or CLUG_03935 or CLUG_05142

15. R03875, EC 2.1.1.43, 2.1.1.59, 2.1.1.60
   H(+) + S-adenosyl-L-homocysteine + Protein N6-methyl-L-lysine ⇌ S-adenosyl-L-methionine + Protein lysine  (intracellular)
   Genes: CLUG_01248 or CLUG_03935 or CLUG_05142